L-lysine biosynthesis via DAP pathway in Candidatus Nitrospira nitrosa

Class: Amino-acid biosynthesis. Proteins placed by automatic annotation (unreviewed entries).

Sub-pathway: (S)-tetrahydrodipicolinate from L-aspartate
Step 1 of 4: aspartate kinase (EC 2.7.2.4). Genes: lysC (COMA1_11180, A0A0S4L9M3)
  L-aspartate + ATP = 4-phospho-L-aspartate + ADP [RHEA:23776]
Step 2 of 4: aspartate-semialdehyde dehydrogenase (EC 1.2.1.11). Genes: asd (COMA1_10125, A0A0S4L2P0)
  L-aspartate 4-semialdehyde + phosphate + NADP(+) = 4-phospho-L-aspartate + NADPH + H(+) [RHEA:24284]
Step 3 of 4: 4-hydroxy-tetrahydrodipicolinate synthase (EC 4.3.3.7). Genes: dapA (COMA1_11345, A0A0S4L8E1)
  L-aspartate 4-semialdehyde + pyruvate = (2S,4S)-4-hydroxy-2,3,4,5-tetrahydrodipicolinate + H2O + H(+) [RHEA:34171]
Step 4 of 4: 4-hydroxy-tetrahydrodipicolinate reductase (EC 1.17.1.8). Genes: dapB (COMA1_11344, A0A0S4L7X1)
  (S)-2,3,4,5-tetrahydrodipicolinate + NAD(+) + H2O = (2S,4S)-4-hydroxy-2,3,4,5-tetrahydrodipicolinate + NADH + H(+) [RHEA:35323]
  (S)-2,3,4,5-tetrahydrodipicolinate + NADP(+) + H2O = (2S,4S)-4-hydroxy-2,3,4,5-tetrahydrodipicolinate + NADPH + H(+) [RHEA:35331]

Sub-pathway: LL-2,6-diaminopimelate from (S)-tetrahydrodipicolinate (aminotransferase route)
Step 1 of 1: LL-diaminopimelate aminotransferase (EC 2.6.1.83). Genes: dapL (COMA1_11331, A0A0S4LCX5)
  (2S,6S)-2,6-diaminopimelate + 2-oxoglutarate = (S)-2,3,4,5-tetrahydrodipicolinate + L-glutamate + H2O + H(+) [RHEA:23988]

Sub-pathway: DL-2,6-diaminopimelate from LL-2,6-diaminopimelate
Step 1 of 1: diaminopimelate epimerase (EC 5.1.1.7). Genes: dapF (COMA1_11560, A0A0S4LC81)
  (2S,6S)-2,6-diaminopimelate = meso-2,6-diaminopimelate [RHEA:15393]

Sub-pathway: L-lysine from DL-2,6-diaminopimelate
Step 1 of 1: diaminopimelate decarboxylase (EC 4.1.1.20). Genes: lysA (COMA1_11346, A0A0S4LD13)
  meso-2,6-diaminopimelate + H(+) = L-lysine + CO2 [RHEA:15101]
